A KEGG organism pathway
Organism: Felis catus (domestic cat) (Eukaryotes > Animals > Mammals > Carnivora)
Genes are placed on KEGG's reference pathway by orthology. The organism may not use every step.

Interactions and regulation (reference wiring, genes placed by orthology)
* Angiotensin II activates AGTR1.
* ACE2 has lost its interaction with Angiotensin (1-7).
* Angiotensin (1-7) has lost its interaction with MAS1.
* CYBB activates Superoxide/Hydrogen peroxide.
* Superoxide/Hydrogen peroxide activates NFKB1/RELA.
* NFKB1/RELA induces expression of TNF, IL6, IL1B, IL12A/IL12B, 101081492 [MMP3], MMP1/101083957 [MMP1], MCP-1 and CXCL8/101093854 [IL8].
* TNF activates TNFRSF1A.
* TNFRSF1A indirectly activates NFKBIA/NFKBIB.
* HBEGF activates EGFR.
* ADAM17 activates TNF, HBEGF and IL6R.
* RNA has lost its interaction with the complex of RPS2 group (RPS2, RPS3, RPS3A, RPS4X, RPS5, RPS6, RPS7, RPS8, RPS9, RPS10, RPS11, RPS12, RPS13, RPS14, RPS15, RPS15A, RPS16, RPS17, RPS18, RPS19, RPS20, RPS21, RPS23, RPS24, RPS25, RPS26, RPS27, RPS27L, RPS27A, RPS29, FAU, RPSA, 101081628 [RP-S2e], 101099934 [RP-S3Ae], 102900338 [RP-S3Ae], 101080351 [RP-S6e], 101089756 [RP-S6e], 101080780 [RP-S8e], 101086240 [RP-S11e], 109499911 [RP-S12e], 123379167 [RP-S14e], 101097520 [RP-S15Ae], 109495884 [RP-S15Ae], 123386333 [RP-S15Ae], 101099478 [RP-S17e], 109492866 [RP-S17e], 101087230 [RP-S18e], 102901356 [RP-S20e], 123379525 [RP-S20e], 109502189 [RP-S21e], 101098379 [RP-S23e], 101085888 [RP-S24e], 101082973 [RP-S27e], 101085786 [RP-S27e], 101090551 [RP-S27e], 101091220 [RP-S27e], 101093986 [RP-S27e], 109491531 [RP-S27e], 109492996 [RP-S27e], 109495028 [RP-S27e], 109495204 [RP-S27e], 109495442 [RP-S27e], 109496527 [RP-S27e], 111560193 [RP-S27e], 109502223 [RP-S27Ae], 109503043 [RP-S28e], 109494090 [RP-S29e], 109503486 [RP-S29e], 123382040 [RP-SAe]) + RPL3 group (RPL3, RPL3L, RPL4, RPL5, RPL6, RPL7, RPL7A, RPL8, RPL9, RPL10, RPL10L, RPL10A, RPL11, RPL12, RPL13, RPL13A, RPL14, RPL15, RPL17, RPL18, RPL18A, RPL19, RPL21, RPL22L1, RPL22, RPL23, RPL23A, RPL24, RSL24D1, RPL26, RPL26L1, RPL27, RPL27A, RPL28, RPL29, RPL30, RPL31, RPL32, RPL34, RPL35, RPL35A, RPL36, RPL37, RPL37A, RPL39, UBA52, RPL41, RPL36A, RPL36AL, RPLP0, RPLP1, RPLP2, 109498061 [RP-L5e], 101087774 [RP-L6e], 102899291 [RP-L7e], 109503392 [RP-L7Ae], 101086129 [RP-L9e], 101081129 [RP-L10e], 111561722 [RP-L10e], 101093930 [RP-L12e], 109499346 [RP-L15e], 111561439 [RP-L17e], 101100814 [RP-L18e], 101085304 [RP-L21e], 101092708 [RP-L21e], 101087471 [RP-L23Ae], 101088757 [RP-L24e], 101084687 [RP-L26e], 123379646 [RP-L27e], 123381659 [RP-L28e], 105261341 [RP-L29e], 101095864 [RP-L30e], 101098952 [RP-L30e], 109494660 [RP-L30e], 101089601 [RP-L31e], 105260654 [RP-L31e], 109492995 [RP-L32e], 109501113 [RP-L32e], 109501114 [RP-L32e], 109492345 [RP-L34e], 101101608 [RP-L35e], 109498186 [RP-L35e], 105260418 [RP-L35Ae], 101084382 [RP-L37e], 101080617 [RP-L37Ae], 101085341 [RP-L37Ae], 101101466 [RP-L37Ae], 105260770 [RP-L37Ae], 101097506 [RP-L38e], 102901205 [RP-L39e], 109498816 [RP-L39e], 123381349 [RP-L39e], 101086788 [RP-L44e], 101090165 [RP-L44e], 101095924 [RP-L44e], 111559192 [RP-L44e]).
* IL6 activates IL6R.
* IL6R activates IL6ST.
* IL6ST activates JAK1.
* JAK1 activates STAT3.
* STAT3 activates NFKB1/RELA.
* IL6 activates the complex of IL6R + IL6ST.
* The complex of IL6R + IL6ST activates JAK1.
* SYK activates PIK3CB group (PIK3CB, PIK3CD, PIK3CA, PIK3R1, PIK3R3, PIK3R2) and PLCG1/PLCG2.
* PLCG1/PLCG2 activates Diacylglycerol.
* Diacylglycerol activates PRKCA/PRKCB/PRKCG.
* TLR2/TLR4 activates MYD88.
* MYD88 activates IRAK1/IRAK4.
* IRAK1/IRAK4 activates TRAF6.
* TRAF6 activates the complex of MAP3K7 + TAB2.
* TLR7/TLR8 activates IRAK1/IRAK4.
* TLR3 activates TRAF3.
* TRAF3 activates the complex of IKBKE + TBK1.
* The complex of IKBKE + TBK1 activates IRF3 by phosphorylation.
* IRF3 induces expression of IFNN group (IFNN, IFNA8, IFNA7, IFNA5, 101081371 [IFNA], 101088440 [IFNA], 111557596 [IFNA]) and IFNB1.
* MAP3K7 indirectly activates MAPK9/MAPK8/MAPK10.
* MAP3K7 activates CHUK/IKBKB/IKBKG by phosphorylation.
* MAPK9/MAPK8/MAPK10 activates JUN/FOS by phosphorylation.
* CHUK/IKBKB/IKBKG phosphorylates NFKBIB/NFKBIA.
* NFKB1/RELA induces expression of NLRP3.
* ISG15 binds IFIH1.
* IFIH1 activates MAVS.
* MAVS activates TRAF3.
* RIGI activates MAVS.
* ISG15 binds IRF3.
* CGAS activates Cyclic GMP-AMP.
* Cyclic GMP-AMP activates STING1.
* STING1 binds TBK1.
* TBK1 activates IRF3.
* IFNAR1/IFNAR2 binds JAK1/TYK2.
* JAK1/TYK2 activates STAT1 and STAT2 by phosphorylation.
* STAT2 binds IRF9.
* IRF9 induces expression of ADAR, OAS1/OAS3/OAS2, MX1 and EIF2AK2.
* STAT1 binds IRF9.
* C1QA group (C1QA, C1QB, C1QC, C1R, C1S) activates C2 and 101094346 [C4].
* CFB activates 101088220 [C3]/101088468 [C3]/111557813 [C3].
* 101088220 [C3]/101088468 [C3]/111557813 [C3] activates C3AR1.
* C5 activates C5 group (C5, C6, C7, C8A, C8B, C8G, C9) and C5AR1.
* C5AR1 indirectly activates SELP and VWF.
* C6 group (C6, C7, C8A, C8B, C8G, C9) activates C5 group.
* MBL1 activates MASP1/MASP2.
* MASP1/MASP2 activates MASP1 and F2.
* MASP1 activates CFD.
* CFD activates 101088220 [C3]/101088468 [C3]/111557813 [C3].
* F2 activates F13A1/F13B.

Genes
* PIK3CB (101091892): LOW QUALITY PROTEIN: phosphatidylinositol 4,5-bisphosphate 3-kinase catalytic subunit beta isoform [K00922; EC 2.7.1.153]
* PIK3CD (101094274): phosphatidylinositol 4,5-bisphosphate 3-kinase catalytic subunit delta isoform isoform X1 [K00922; EC 2.7.1.153]
* PIK3CA (101097413): phosphatidylinositol 4,5-bisphosphate 3-kinase catalytic subunit alpha isoform [K00922; EC 2.7.1.153]
* PLCG1 (101092925): 1-phosphatidylinositol 4,5-bisphosphate phosphodiesterase gamma-1 isoform X1 [K01116; EC 3.1.4.11]
* 101083124: angiotensin-converting enzyme-like protein Ace3 [K01283; EC 3.4.15.1]
* ACE (101094061): angiotensin-converting enzyme isoform X1 [K01283; EC 3.4.15.1]
* F2 (101090463): prothrombin [K01313; EC 3.4.21.5]
* C1R (101088940): complement C1r subcomponent isoform X1 [K01330; EC 3.4.21.41]
* C1R (111561323): LOW QUALITY PROTEIN: complement C1r subcomponent [K01330; EC 3.4.21.41]
* C1S (101088676): complement C1s subcomponent [K01331; EC 3.4.21.42]
* C2 (101092434): complement C2 isoform X3 [K01332; EC 3.4.21.43]
* CFD (101093500): complement factor D [K01334; EC 3.4.21.46]
* CFB (101093018): complement factor B [K01335; EC 3.4.21.47]
* 101083957: interstitial collagenase-like [K01388; EC 3.4.24.7]
* MMP1 (101084217): interstitial collagenase [K01388; EC 3.4.24.7]
* 101081492: stromelysin-1 [K01394; EC 3.4.24.17]
* NFKB1 (100142683): nuclear factor NF-kappa-B p105 subunit isoform X1 [K02580]
* NFKBIB (101099259): LOW QUALITY PROTEIN: NF-kappa-B inhibitor beta [K02581]
* PIK3R1 (100271864): phosphatidylinositol 3-kinase regulatory subunit alpha isoform X3 [K02649]
* PIK3R3 (101093286): phosphatidylinositol 3-kinase regulatory subunit gamma isoform X1 [K02649]
* PIK3R2 (101093586): phosphatidylinositol 3-kinase regulatory subunit beta [K02649]
* PRKCA (101086433): protein kinase C alpha type isoform X1 [K02677; EC 2.7.11.13]
* RPL10A (101090016): 60S ribosomal protein L10a [K02865]
* 101081129: 60S ribosomal protein L10-like [K02866]
* RPL10 (101083663): 60S ribosomal protein L10 isoform X1 [K02866]
* RPL10L (101089777): 60S ribosomal protein L10-like [K02866]
* 111561722: 60S ribosomal protein L10-like [K02866]
* RPL11 (100169947): 60S ribosomal protein L11 [K02868]
* RPL12 (101091568): 60S ribosomal protein L12 [K02870]
* 101093930: LOW QUALITY PROTEIN: 60S ribosomal protein L12-like [K02870]
* RPL13A (101081773): 60S ribosomal protein L13a [K02872]
* RPL13 (109495013): 60S ribosomal protein L13 [K02873]
* RPL14 (101097836): 60S ribosomal protein L14 [K02875]
* RPL15 (101083198): 60S ribosomal protein L15 [K02877]
* 109499346: 60S ribosomal protein L15-like [K02877]
* RPL17 (100169966): 60S ribosomal protein L17 [K02880]
* 111561439: LOW QUALITY PROTEIN: uncharacterized protein LOC111561439 [K02880]
* RPL18A (101085105): 60S ribosomal protein L18a [K02882]
* 101100814: ribosomal protein L18-like [K02883]
* RPL18 (751614): 60S ribosomal protein L18 [K02883]
* RPL19 (101100605): 60S ribosomal protein L19 [K02885]
* 101085304: 60S ribosomal protein L21-like [K02889]
* RPL21 (101087033): 60S ribosomal protein L21 [K02889]
* 101092708: 60S ribosomal protein L21 [K02889]
* RPL22L1 (101086248): 60S ribosomal protein L22-like 1 [K02891]
* RPL22 (101090121): 60S ribosomal protein L22 [K02891]
* 101087471: LOW QUALITY PROTEIN: 60S ribosomal protein L23a-like [K02893]
* RPL23A (101096618): 60S ribosomal protein L23a [K02893]
* RPL23 (101088037): 60S ribosomal protein L23 [K02894]
* RPL24 (100169965): 60S ribosomal protein L24 [K02896]
* RSL24D1 (101087235): probable ribosome biogenesis protein RLP24 [K02896]
* 101088757: 60S ribosomal protein L24 [K02896]
* RPL26 (101082194): 60S ribosomal protein L26 [K02898]
* 101084687: large subunit ribosomal protein L26e [K02898]
* RPL26L1 (101091922): 60S ribosomal protein L26-like 1 [K02898]
* RPL27A (101084223): 60S ribosomal protein L27a [K02900]
* RPL27 (101081423): 60S ribosomal protein L27 [K02901]
* 123379646: large subunit ribosomal protein L27e [K02901]
* RPL28 (101084588): 60S ribosomal protein L28 [K02903]
* 123381659: 60S ribosomal protein L28-like [K02903]
* RPL29 (101101371): 60S ribosomal protein L29 [K02905]
* 105261341: 60S ribosomal protein L29-like [K02905]
* RPL30 (101093582): 60S ribosomal protein L30 [K02908]
* 101095864: 60S ribosomal protein L30-like [K02908]
* 101098952: LOW QUALITY PROTEIN: 60S ribosomal protein L30-like [K02908]
* 109494660: 60S ribosomal protein L30-like [K02908]
* RPL31 (101082228): 60S ribosomal protein L31 isoform X1 [K02910]
* 101089601: 60S ribosomal protein L31-like [K02910]
* 105260654: 60S ribosomal protein L31-like [K02910]
* RPL32 (101096962): 60S ribosomal protein L32 [K02912]
* 109492995: 60S ribosomal protein L32-like [K02912]
* 109501113: 60S ribosomal protein L32-like [K02912]
* 109501114: 60S ribosomal protein L32-like [K02912]
* RPL34 (101087834): 60S ribosomal protein L34 [K02915]
* 109492345: large subunit ribosomal protein L34e [K02915]
* RPL35A (101097338): 60S ribosomal protein L35a isoform X1 [K02917]
* 105260418: 60S ribosomal protein L35a [K02917]
* RPL35 (101081766): 60S ribosomal protein L35 [K02918]
* 101101608: LOW QUALITY PROTEIN: 60S ribosomal protein L35-like [K02918]
* 109498186: 60S ribosomal protein L35-like [K02918]
* RPL36 (101092999): 60S ribosomal protein L36 [K02920]
* 101080617: LOW QUALITY PROTEIN: 60S ribosomal protein L37a-like [K02921]
* RPL37A (101084046): 60S ribosomal protein L37a [K02921]
* 101085341: putative 60S ribosomal protein L37a [K02921]
* 101101466: LOW QUALITY PROTEIN: 60S ribosomal protein L37a-like [K02921]
* 105260770: 60S ribosomal protein L37a-like [K02921]
* 101084382: large subunit ribosomal protein L37e [K02922]
* RPL37 (101095640): 60S ribosomal protein L37 [K02922]
* 101097506: 60S ribosomal protein L38 [K02923]
* RPL39 (101093086): 60S ribosomal protein L39 [K02924]
* 102901205: LOW QUALITY PROTEIN: 60S ribosomal protein L39-like [K02924]
* 109498816: 60S ribosomal protein L39-like [K02924]
* 123381349: 60S ribosomal protein L39-like [K02924]
* RPL3 (101083352): 60S ribosomal protein L3 [K02925]
* RPL3L (101083731): 60S ribosomal protein L3-like [K02925]
* UBA52 (100144608): ubiquitin-60S ribosomal protein L40 precursor [K02927]
* RPL41 (751110): 60S ribosomal protein L41 [K02928]
* 101086788: 60S ribosomal protein L36a-like [K02929]
* RPL36A (101088309): 60S ribosomal protein L36a [K02929]
* 101090165: 60S ribosomal protein L36a-like [K02929]
* RPL36AL (101091877): 60S ribosomal protein L36a-like [K02929]
* 101095924: 60S ribosomal protein L36a-like [K02929]
* 111559192: 60S ribosomal protein L36a-like [K02929]
* RPL4 (101080458): 60S ribosomal protein L4 [K02930]
* RPL5 (101086828): 60S ribosomal protein L5 isoform X1 [K02932]
* 109498061: LOW QUALITY PROTEIN: 60S ribosomal protein L5-like [K02932]
* RPL6 (101084996): 60S ribosomal protein L6 [K02934]
* 101087774: 60S ribosomal protein L6-like [K02934]
* RPL7A (101084240): 60S ribosomal protein L7a [K02936]
* 109503392: LOW QUALITY PROTEIN: 60S ribosomal protein L7a-like [K02936]
* RPL7 (101099685): 60S ribosomal protein L7 isoform X1 [K02937]
* 102899291: 60S ribosomal protein L7-like [K02937]
* RPL8 (101082467): 60S ribosomal protein L8 [K02938]
* RPL9 (101084191): 60S ribosomal protein L9 [K02940]
* 101086129: LOW QUALITY PROTEIN: 60S ribosomal protein L9-like [K02940]
* RPLP0 (101094883): 60S acidic ribosomal protein P0 [K02941]
* RPLP1 (101095584): 60S acidic ribosomal protein P1 [K02942]
* RPLP2 (101098579): 60S acidic ribosomal protein P2 isoform X1 [K02943]
* RPS10 (101095658): 40S ribosomal protein S10 [K02947]
* 101086240: 40S ribosomal protein S11-like [K02949]
* RPS11 (101096935): 40S ribosomal protein S11 [K02949]
* RPS12 (101097727): 40S ribosomal protein S12 [K02951]
* 109499911: small subunit ribosomal protein S12e [K02951]
* RPS13 (101096263): 40S ribosomal protein S13 [K02953]
* 123379167: small subunit ribosomal protein S14e [K02955]
* RPS14 (493702): 40S ribosomal protein S14 [K02955]
* RPS15A (101095707): 40S ribosomal protein S15a [K02957]
* 101097520: 40S ribosomal protein S15a-like [K02957]
* 109495884: LOW QUALITY PROTEIN: 40S ribosomal protein S15a-like [K02957]
* 123386333: 40S ribosomal protein S15a-like [K02957]
* RPS15 (101086455): 40S ribosomal protein S15 [K02958]
* RPS16 (101096369): 40S ribosomal protein S16 [K02960]
* 101099478: 40S ribosomal protein S17-like [K02962]
* 109492866: 40S ribosomal protein S17-like [K02962]
* RPS17 (751111): 40S ribosomal protein S17 [K02962]
* 101087230: 40S ribosomal protein S18 isoform X1 [K02964]
* RPS18 (111560447): 40S ribosomal protein S18 isoform X1 [K02964]
* RPS19 (100169962): 40S ribosomal protein S19 isoform X5 [K02966]
* RPS20 (101097044): 40S ribosomal protein S20 [K02969]
* 102901356: 40S ribosomal protein S20-like [K02969]
* 123379525: 40S ribosomal protein S20-like [K02969]
* 109502189: 40S ribosomal protein S21-like [K02971]
* RPS21 (111559742): 40S ribosomal protein S21 [K02971]
* RPS23 (101092163): 40S ribosomal protein S23 [K02973]
* 101098379: small subunit ribosomal protein S23e [K02973]
* 101085888: 40S ribosomal protein S24-like [K02974]
* RPS24 (101094296): 40S ribosomal protein S24 isoform X6 [K02974]
* RPS25 (101093638): 40S ribosomal protein S25 [K02975]
* RPS26 (101094861): 40S ribosomal protein S26 [K02976]
* RPS27A (101092929): ubiquitin-40S ribosomal protein S27a [K02977]
* 109502223: LOW QUALITY PROTEIN: ubiquitin-40S ribosomal protein S27a-like [K02977]
* 101082973: 40S ribosomal protein S27-like [K02978]
* 101085786: 40S ribosomal protein S27-like [K02978]
* RPS27 (101086697): 40S ribosomal protein S27 [K02978]
* 101090551: 40S ribosomal protein S27-like [K02978]
* RPS27L (101091199): 40S ribosomal protein S27-like isoform X1 [K02978]
* 101091220: 40S ribosomal protein S27-like [K02978]
* 101093986: 40S ribosomal protein S27-like [K02978]
* 109491531: 40S ribosomal protein S27-like [K02978]
* 109492996: 40S ribosomal protein S27-like [K02978]
* 109495028: 40S ribosomal protein S27-like [K02978]
* 109495204: 40S ribosomal protein S27-like [K02978]
* 109495442: 40S ribosomal protein S27-like [K02978]
* 109496527: 40S ribosomal protein S27-like [K02978]
* 111560193: 40S ribosomal protein S27-like [K02978]
* 109503043: small subunit ribosomal protein S28e [K02979]
* RPS29 (101091204): 40S ribosomal protein S29 [K02980]
* 109494090: 40S ribosomal protein S29-like [K02980]
* 109503486: 40S ribosomal protein S29-like [K02980]
* 101081628: small subunit ribosomal protein S2e [K02981]
* RPS2 (101083229): 40S ribosomal protein S2 [K02981]
* FAU (101083800): ubiquitin-like protein fubi and ribosomal protein S30 [K02983]
* 101099934: LOW QUALITY PROTEIN: 40S ribosomal protein S3a-like [K02984]
* 102900338: LOW QUALITY PROTEIN: 40S ribosomal protein S3a-like [K02984]
* RPS3A (768276): 40S ribosomal protein S3a [K02984]
* RPS3 (101092047): 40S ribosomal protein S3 [K02985]
* RPS4X (768275): 40S ribosomal protein S4, X isoform [K02987]
* RPS5 (101086933): 40S ribosomal protein S5 [K02989]
* 101080351: small subunit ribosomal protein S6e [K02991]
* 101089756: LOW QUALITY PROTEIN: 40S ribosomal protein S6-like [K02991]
* RPS6 (101098495): 40S ribosomal protein S6 [K02991]
* RPS7 (493740): 40S ribosomal protein S7 [K02993]
* 101080780: small subunit ribosomal protein S8e [K02995]
* RPS8 (101088094): 40S ribosomal protein S8 [K02995]
* RPS9 (101080497): 40S ribosomal protein S9 [K02997]
* RPSA (101098981): 40S ribosomal protein SA [K02998]
* 123382040: small subunit ribosomal protein SAe [K02998]
* TNF (493755): tumor necrosis factor precursor [K03156]
* TNFRSF1A (493957): tumor necrosis factor receptor superfamily member 1A precursor [K03158]
* TRAF3 (101096739): TNF receptor-associated factor 3 isoform X1 [K03174]
* TRAF6 (101099750): TNF receptor-associated factor 6 [K03175; EC 2.3.2.27]
* VWF (493760): von Willebrand factor precursor [K03900]
* FGA (101092934): fibrinogen alpha chain [K03903]
* FGB (101099632): fibrinogen beta chain [K03904]
* FGG (101092680): fibrinogen gamma chain [K03905]
* F13B (101091588): coagulation factor XIII B chain isoform X1 [K03906]
* F13A1 (101080534): coagulation factor XIII A chain isoform X2 [K03917; EC 2.3.2.13]
* C1QA (101096082): complement C1q subcomponent subunit A [K03986]
* C1QB (101096331): complement C1q subcomponent subunit B [K03987]
* C1QC (101094773): complement C1q subcomponent subunit C [K03988]
* 101094346: complement C4-A [K03989]
* 101088220: complement C3-like [K03990]
* 101088468: complement C3-like [K03990]
* 111557813: complement C3-like [K03990]
* MBL1 (101100840): mannose-binding protein C [K03991]
* MASP1 (101097166): mannan-binding lectin serine protease 1 isoform X1 [K03992; EC 3.4.21.-]
* MASP2 (101099568): mannan-binding lectin serine protease 2 isoform X1 [K03993; EC 3.4.21.104]
* C5 (101090401): complement C5 [K03994]
* C6 (101095155): LOW QUALITY PROTEIN: complement component C6 [K03995]
* C7 (101094482): complement component C7 isoform X2 [K03996]
* C8A (101096500): complement component C8 alpha chain [K03997]
* C8B (101099229): complement component C8 beta chain isoform X1 [K03998]
* C8G (101098834): complement component C8 gamma chain isoform X2 [K03999]
* C9 (101096948): complement component C9 [K04000]
* C3AR1 (101099383): C3a anaphylatoxin chemotactic receptor [K04009]
* C5AR1 (101098593): C5a anaphylatoxin chemotactic receptor 1 isoform X1 [K04010]
* AGTR1 (101082936): type-1 angiotensin II receptor [K04166]
* MAS1 (101094352): proto-oncogene Mas [K04303]
* EGFR (100510799): epidermal growth factor receptor isoform X1 [K04361; EC 2.7.10.1]
* MAPK1 (101087614): mitogen-activated protein kinase 1 [K04371; EC 2.7.11.24]
* MAPK3 (101087958): mitogen-activated protein kinase 3 [K04371; EC 2.7.11.24]
* FOS (493935): proto-oncogene c-Fos [K04379]
* TAB2 (101098714): TGF-beta-activated kinase 1 and MAP3K7-binding protein 2 [K04404]
* MAP3K7 (101095899): mitogen-activated protein kinase kinase kinase 7 isoform X1 [K04427; EC 2.7.11.25]
* MAPK9 (101084765): mitogen-activated protein kinase 9 isoform X1 [K04440; EC 2.7.11.24]
* MAPK8 (101091310): mitogen-activated protein kinase 8 isoform X1 [K04440; EC 2.7.11.24]
* MAPK10 (101101463): mitogen-activated protein kinase 10 isoform X1 [K04440; EC 2.7.11.24]
* MAPK13 (101091536): mitogen-activated protein kinase 13 isoform X1 [K04441; EC 2.7.11.24]
* MAPK14 (101101135): mitogen-activated protein kinase 14 isoform X1 [K04441; EC 2.7.11.24]
* MAPK11 (105260786): mitogen-activated protein kinase 11 isoform X1 [K04441; EC 2.7.11.24]
* MAPK12 (111556320): mitogen-activated protein kinase 12 [K04441; EC 2.7.11.24]
* JUN (101097261): transcription factor AP-1 [K04448]
* CHUK (101095617): inhibitor of nuclear factor kappa-B kinase subunit alpha isoform X1 [K04467; EC 2.7.11.10]
* IL1B (768274): interleukin-1 beta precursor [K04519]
* STAT3 (101095698): signal transducer and activator of transcription 3 isoform X1 [K04692]
* IRF9 (101100970): interferon regulatory factor 9 isoform X1 [K04693]
* MYD88 (101087092): myeloid differentiation primary response protein MyD88 [K04729]
* IRAK1 (101090500): interleukin-1 receptor-associated kinase 1 isoform X1 [K04730; EC 2.7.11.1]
* IRAK4 (101100225): interleukin-1 receptor-associated kinase 4 isoform X1 [K04733; EC 2.7.11.1]
* NFKBIA (101090622): NF-kappa-B inhibitor alpha [K04734]
* RELA (101096604): transcription factor p65 [K04735]
* IL6R (101085689): interleukin-6 receptor subunit alpha isoform X1 [K05055]
* IL6ST (101089832): interleukin-6 receptor subunit beta isoform X1 [K05060]
* IFNAR1 (101092535): interferon alpha/beta receptor 1 [K05130]
* IFNAR2 (101090285): interferon alpha/beta receptor 2 [K05131]
* TLR3 (493661): toll-like receptor 3 precursor [K05401]
* TLR7 (493685): toll-like receptor 7 [K05404]
* IL6 (493687): interleukin-6 precursor [K05405]
* IL12A (493741): interleukin-12 subunit alpha precursor [K05406]
* TBK1 (101091955): serine/threonine-protein kinase TBK1 isoform X1 [K05410; EC 2.7.11.10]
* IRF3 (101095934): interferon regulatory factor 3 isoform X3 [K05411]
* 101081371: interferon alpha-like [K05414]
* 101088440: interferon alpha-2-like [K05414]
* 111557596: interferon alpha-like [K05414]
* IFNN (123381775): interferon alpha [K05414]
* IFNA8 (493648): interferon alpha-8 precursor [K05414]
* IFNA7 (493653): interferon alpha precursor [K05414]
* IFNA5 (493840): LOW QUALITY PROTEIN: interferon alpha-5 [K05414]
* IFNB1 (493849): interferon beta precursor [K05415]
* CSF3 (493700): granulocyte colony-stimulating factor precursor [K05423]
* IL12B (768273): interleukin-12 subunit beta precursor [K05425]
* CSF2 (101094153): granulocyte-macrophage colony-stimulating factor precursor [K05427]
* IL2 (751114): interleukin-2 precursor [K05429]
* SYK (101087013): tyrosine-protein kinase SYK isoform X3 [K05855; EC 2.7.10.2]
* PLCG2 (101080675): 1-phosphatidylinositol 4,5-bisphosphate phosphodiesterase gamma-2 [K05859; EC 3.1.4.11]
* ADAM17 (101089004): disintegrin and metalloproteinase domain-containing protein 17 [K06059; EC 3.4.24.86]
* SELP (101083565): P-selectin isoform X1 [K06496]
* NRP1 (101094027): neuropilin-1 isoform X2 [K06724]
* IKBKB (100142682): inhibitor of nuclear factor kappa-B kinase subunit beta isoform X2 [K07209; EC 2.7.11.10]
* IKBKG (101086544): NF-kappa-B essential modulator isoform X1 [K07210]
* IKBKE (101086282): inhibitor of nuclear factor kappa-B kinase subunit epsilon isoform X1 [K07211; EC 2.7.11.10]
* HBEGF (101093578): proheparin-binding EGF-like growth factor [K08523]
* TMPRSS2 (101096004): transmembrane protease serine 2 [K09633; EC 3.4.21.122]
* ACE2 (554349): angiotensin-converting enzyme 2 precursor [K09708; EC 3.4.17.23]
* 101093854: interleukin-8-like [K10030]
* CXCL8 (493836): interleukin-8 precursor [K10030]
* TLR2 (493797): toll-like receptor 2 [K10159]
* TLR4 (493698): toll-like receptor 4 precursor [K10160]
* TLR8 (101091762): toll-like receptor 8 [K10170]
* JAK1 (101084377): tyrosine-protein kinase JAK1 [K11217; EC 2.7.10.2]
* TYK2 (101090171): non-receptor tyrosine-protein kinase TYK2 [K11219; EC 2.7.10.2]
* STAT1 (101084561): signal transducer and activator of transcription 1-alpha/beta [K11220]
* STAT2 (101099224): signal transducer and activator of transcription 2 isoform X1 [K11221]
* ISG15 (100174787): ubiquitin-like protein ISG15 [K12159]
* RIGI (101095926): probable ATP-dependent RNA helicase DDX58 isoform X1 [K12646; EC 5.6.2.6]
* IFIH1 (101099233): interferon-induced helicase C domain-containing protein 1 [K12647; EC 5.6.2.6]
* MAVS (101085709): mitochondrial antiviral-signaling protein isoform X1 [K12648]
* STING1 (101090737): stimulator of interferon genes protein isoform X1 [K12654]
* CXCL10 (101100131): C-X-C motif chemokine 10 [K12671]
* NLRP3 (101092579): NACHT, LRR and PYD domains-containing protein 3 isoform X1 [K12800]
* ADAR (101084681): double-stranded RNA-specific adenosine deaminase [K12968; EC 3.5.4.37]
* OAS1 (101087875): 2'-5'-oligoadenylate synthase 1 [K14216; EC 2.7.7.84]
* OAS3 (101088116): 2'-5'-oligoadenylate synthase 3 isoform X1 [K14216; EC 2.7.7.84]
* OAS2 (102902426): 2'-5'-oligoadenylate synthase 2 isoform X2 [K14216; EC 2.7.7.84]
* MCP-1 (100127112): C-C motif chemokine 2 [K14624]
* MX1 (101085996): interferon-induced GTP-binding protein Mx1 [K14754]
* EIF2AK2 (101082744): interferon-induced, double-stranded RNA-activated protein kinase isoform X1 [K16195; EC 2.7.11.1]
* CGAS (101098056): cyclic GMP-AMP synthase [K17834; EC 2.7.7.86]
* PRKCB (101088970): protein kinase C beta type isoform X3 [K19662; EC 2.7.11.13]
* PRKCG (101082196): protein kinase C gamma type [K19663; EC 2.7.11.13]
* CYBB (101086207): cytochrome b-245 heavy chain [K21421; EC 1.-.-.-]

Name of this pathway: Coronavirus disease - COVID-19 - Felis catus (domestic cat)
KEGG pathway fca05171
Class: Human Diseases > Infectious disease: viral

Coronavirus disease of 2019 (COVID-19) is a highly contagious respiratory infection that is caused by the severe acute respiratory syndrome coronavirus 2 (SARS-CoV-2). SARS-CoV-2 infects alveolar epithelial cells [mainly alveolar epithelial type 2 (AEC2) cells] through the angiotensin-converting enzyme 2 (ACE2) receptor. Upon the occupancy of ACE2 by SARS-CoV-2, the increased serum level of free Angiotensin II (Ang II) due to a reduction of ACE2-mediated degradation promotes activation of the NF-kappa B pathway via Ang II type 1 receptor (AT1R), followed by  interleukin-6 (IL-6) production. SARS-CoV-2 also activates the innate immune system; macrophage stimulation triggers the overproduction of pro-inflammatory cytokines, including IL-6, and the "cytokine storm", which results in systemic inflammatory response syndrome and multiple organ failure. The combined effects of complement activation, dysregulated neutrophilia, endothelial injury, and hypercoagulability appear to be intertwined to drive the severe features of COVID-19.
